Organism: Solanum tuberosum
Source: MapMan bin assignment (PLAZA 5.0)

Genes assigned to this bin (1):
- LOC102595809 (cell division control protein 45 homolog)

MapMan bin: Cell cycle organisation > DNA replication > initiation > auxiliary factor (CDC45)
Identifier: 13.2.2.1
Parent bin: Cell cycle organisation > DNA replication > initiation
